Organism: Roseovarius gaetbuli. Proteins placed by automatic annotation (unreviewed entries).

Sub-pathway: L-alanine and anthranilate from L-kynurenine
Step 1 of 1: kynureninase (EC 3.7.1.3). Genes: kynU (ROG8370_01423, A0A1X6Z0L6)
  L-kynurenine + H2O = anthranilate + L-alanine + H(+) [RHEA:16813]
  3-hydroxy-L-kynurenine + H2O = 3-hydroxyanthranilate + L-alanine + H(+) [RHEA:25143]

Pathway: L-kynurenine degradation (amino-acid degradation) in Roseovarius gaetbuli.
